Ectoine biosynthesis in Allosaccharopolyspora coralli

Class: Amine and polyamine biosynthesis. Proteins placed by automatic annotation (unreviewed entries).

Sub-pathway: L-ectoine from L-aspartate 4-semialdehyde
Step 1 of 3: diaminobutyrate--2-oxoglutarate transaminase (EC 2.6.1.76). Genes: ectB (GIY23_02045, A0A5Q3Q3U4)
  L-2,4-diaminobutanoate + 2-oxoglutarate = L-aspartate 4-semialdehyde + L-glutamate [RHEA:11160]
Step 2 of 3: diaminobutyrate acetyltransferase (EC 2.3.1.178). Genes: ectA (GIY23_02040, A0A5Q3QA63)
  L-2,4-diaminobutanoate + acetyl-CoA = (2S)-4-acetamido-2-aminobutanoate + CoA + H(+) [RHEA:16901]
Step 3 of 3: ectoine synthase (EC 4.2.1.108). Genes: ectC (GIY23_02050, A0A5Q3Q1T7)
  (2S)-4-acetamido-2-aminobutanoate = L-ectoine + H2O [RHEA:17281]
